# Mycolic acid biosynthesis - Mesorhizobium sp. WSM1497
KEGG pathway mesw00074
Organism: Mesorhizobium sp. WSM1497 (Prokaryotes > Bacteria > Alphaproteobacteria > Mesorhizobium)
The steps and any description are KEGG's general ones. This genome's genes are matched to them by orthology.
Class: Metabolism > Lipid metabolism

[Reactions]
  Malonyl-CoA + Acyl-carrier protein => Malonyl-[acyl-carrier protein]. Malonyl-CoA + Acyl-carrier protein <=> CoA + Malonyl-[acyl-carrier protein] (R01626, EC 2.3.1.39). Catalysed by [acyl-carrier-protein] S-malonyltransferase: A9K65_026130.
  Apo-[acyl-carrier protein] => Acyl-carrier protein. CoA + Apo-[acyl-carrier protein] <=> Adenosine 3',5'-bisphosphate + Acyl-carrier protein (R01625, EC 2.7.8.7). Catalysed by holo-[acyl-carrier protein] synthase: A9K65_026495.

[Other genes on the map]
  A9K65_026120: acyl carrier protein [K02078]
